Cagra.0050s0039 targets
Capsella grandiflora, PlantRegMap

Method: promoter motif matches that lie in conserved elements or pass the FunTFBS conservation filter

Targets with a functional binding site (FunTFBS) (18):
Cagra.0605s0089, Cagra.0612s0049, Cagra.0239s0076, Cagra.3675s0011, Cagra.1336s0003, Cagra.3474s0014, Cagra.2692s0002, Cagra.3474s0013, Cagra.4694s0009, Cagra.0932s0010, Cagra.0664s0010, Cagra.17944s0002, Cagra.1125s0014, Cagra.1226s0108, Cagra.4095s0002, Cagra.1725s0087, Cagra.1822s0083, Cagra.0077s0007

Targets with a motif in a conserved element (74):
Cagra.3217s0016, Cagra.1390s0028, Cagra.2381s0012, Cagra.2243s0003, Cagra.0430s0008, Cagra.0796s0003, Cagra.0887s0012, Cagra.1194s0060, Cagra.0342s0013, Cagra.0139s0005, Cagra.0706s0003, Cagra.0316s0042, Cagra.0316s0078, Cagra.1960s0007, Cagra.1372s0034, Cagra.0887s0011, Cagra.4003s0043, Cagra.5120s0009, Cagra.2197s0037, Cagra.3675s0017, Cagra.0084s0091, Cagra.0894s0006, Cagra.1157s0023, Cagra.1671s0244, Cagra.6066s0002,
Cagra.0897s0042, Cagra.0050s0109, Cagra.8641s0006, Cagra.6296s0007, Cagra.4091s0012, Cagra.1626s0040, Cagra.0846s0014, Cagra.0736s0021, Cagra.10840s0025, Cagra.6891s0004, Cagra.4395s0114, Cagra.3353s0002, Cagra.4006s0039, Cagra.7354s0005, Cagra.0050s0035, Cagra.1671s0026, Cagra.0094s0026, Cagra.0483s0054, Cagra.0402s0042, Cagra.1226s0033, Cagra.6952s0011, Cagra.4497s0010, Cagra.3356s0003, Cagra.1961s0060, Cagra.0690s0004,
Cagra.6692s0007, Cagra.0569s0003, Cagra.0050s0110, Cagra.0926s0002, Cagra.3325s0012, Cagra.1772s0024, Cagra.1838s0002, Cagra.5647s0061, Cagra.0736s0006, Cagra.4082s0025, Cagra.0114s0056, Cagra.0897s0003, Cagra.0551s0056, Cagra.2213s0001, Cagra.6420s0003, Cagra.4395s0018, Cagra.1062s0048, Cagra.0053s0006, Cagra.2179s0018, Cagra.2350s0101, Cagra.0147s0052, Cagra.0456s0008, Cagra.0906s0011, Cagra.4082s0024
